Glycerophospholipid metabolism in Aquitalea aquatica

Class: Membrane lipid metabolism. Proteins placed by automatic annotation (unreviewed entries).

Member: glycerol-3-phosphate dehydrogenase [NAD(P)(+)] (EC 1.1.1.94); glycerol-3-phosphate dehydrogenase (NAD(+)) (EC 1.1.1.8). Genes: gpsA (H2Z84_11650, A0A838Y0R4)
  sn-glycerol 3-phosphate + NAD(+) = dihydroxyacetone phosphate + NADH + H(+) [RHEA:11092]
  sn-glycerol 3-phosphate + NADP(+) = dihydroxyacetone phosphate + NADPH + H(+) [RHEA:11096]
